Pathway: Glycolysis / Gluconeogenesis - Microbacterium aurum
KEGG pathway maur00010
Organism: Microbacterium aurum (Prokaryotes > Bacteria > Actinomycetota > Microbacterium)
The steps and any description are KEGG's general ones. This genome's genes are matched to them by orthology.
Class: Metabolism > Carbohydrate metabolism

[Glycolysis (Embden-Meyerhof pathway), glucose => pyruvate (module M00001, complete in this genome)]
Step 1: alpha-D-Glucose => alpha-D-Glucose 6-phosphate. ATP + alpha-D-Glucose <=> ADP + alpha-D-Glucose 6-phosphate (R01786, EC 2.7.1.2). Catalysed by glucokinase: BOH66_11090. Alternatively: Polyphosphate + alpha-D-Glucose <=> Polyphosphate + alpha-D-Glucose 6-phosphate (R02189, EC 2.7.1.63). Catalysed by polyphosphate glucokinase: BOH66_09690.
Step 2: alpha-D-Glucose 6-phosphate <=> D-Fructose 6-phosphate (R13199, EC 5.3.1.9). Catalysed by glucose-6-phosphate isomerase: BOH66_03825, BOH66_10720; glucose-6-phosphate isomerase, archaeal: BOH66_02965.
Step 3: D-Fructose 6-phosphate => D-Fructose 1,6-bisphosphate. ATP + D-Fructose 6-phosphate <=> ADP + D-Fructose 1,6-bisphosphate (R00756, EC 2.7.1.11). Catalysed by ATP-dependent phosphofructokinase / diphosphate-dependent phosphofructokinase: BOH66_12015.
Step 4: D-Fructose 1,6-bisphosphate <=> Glycerone phosphate + D-Glyceraldehyde 3-phosphate (R01068, EC 4.1.2.13). Catalysed by fructose-bisphosphate aldolase, class II: BOH66_07175.
Step 5: Glycerone phosphate <=> D-Glyceraldehyde 3-phosphate. D-Glyceraldehyde 3-phosphate <=> Glycerone phosphate (R01015, EC 5.3.1.1). Catalysed by triosephosphate isomerase (TIM): BOH66_10750.
Step 6: D-Glyceraldehyde 3-phosphate <=> 3-Phospho-D-glyceroyl phosphate. D-Glyceraldehyde 3-phosphate + Orthophosphate + NAD+ <=> 3-Phospho-D-glyceroyl phosphate + NADH + H+ (R01061, EC 1.2.1.12). Catalysed by glyceraldehyde 3-phosphate dehydrogenase (phosphorylating): BOH66_10760.
Step 7: 3-Phospho-D-glyceroyl phosphate <=> 3-Phospho-D-glycerate. ATP + 3-Phospho-D-glycerate <=> ADP + 3-Phospho-D-glyceroyl phosphate (R01512, EC 2.7.2.3). Catalysed by phosphoglycerate kinase: BOH66_10755.
Step 8: 3-Phospho-D-glycerate <=> 2-Phospho-D-glycerate. 2-Phospho-D-glycerate <=> 3-Phospho-D-glycerate (R01518, EC 5.4.2.11). Catalysed by 2,3-bisphosphoglycerate-dependent phosphoglycerate mutase: BOH66_05565.
Step 9: 2-Phospho-D-glycerate <=> Phosphoenolpyruvate. 2-Phospho-D-glycerate <=> Phosphoenolpyruvate + H2O (R00658, EC 4.2.1.11). Catalysed by enolase 1/2/3: BOH66_06970.
Step 10: Phosphoenolpyruvate => Pyruvate. ATP + Pyruvate <=> ADP + Phosphoenolpyruvate (R00200, EC 2.7.1.40). Catalysed by pyruvate kinase: BOH66_10260.

[Gluconeogenesis, oxaloacetate => fructose-6P (module M00003, complete in this genome)]
Step 1: Oxaloacetate => Phosphoenolpyruvate. GTP + Oxaloacetate <=> GDP + Phosphoenolpyruvate + CO2 (R00431, EC 4.1.1.32). Catalysed by phosphoenolpyruvate carboxykinase (GTP): BOH66_13270. Alternatively: ITP + Oxaloacetate <=> IDP + Phosphoenolpyruvate + CO2 (R00726, EC 4.1.1.32). Catalysed by phosphoenolpyruvate carboxykinase (GTP): BOH66_13270.
Step 2: Phosphoenolpyruvate <=> 2-Phospho-D-glycerate. Reaction R00658 (BOH66_06970), as in step 9 of module M00001.
Step 3: 2-Phospho-D-glycerate <=> 3-Phospho-D-glycerate. Reaction R01518 (BOH66_05565), as in step 8 of module M00001.
Step 4: 3-Phospho-D-glycerate <=> 3-Phospho-D-glyceroyl phosphate. Reaction R01512 (BOH66_10755), as in step 7 of module M00001.
Step 5: 3-Phospho-D-glyceroyl phosphate <=> D-Glyceraldehyde 3-phosphate. Reaction R01061 (BOH66_10760), as in step 6 of module M00001.
Step 6: D-Glyceraldehyde 3-phosphate <=> Glycerone phosphate. Reaction R01015 (BOH66_10750), as in step 5 of module M00001.
Step 7: Glycerone phosphate + D-Glyceraldehyde 3-phosphate <=> D-Fructose 1,6-bisphosphate. Reaction R01068 (BOH66_07175), as in step 4 of module M00001.
Step 8: D-Fructose 1,6-bisphosphate => D-Fructose 6-phosphate. D-Fructose 1,6-bisphosphate + H2O <=> D-Fructose 6-phosphate + Orthophosphate (R00762, EC 3.1.3.11). Catalysed by fructose-1,6-bisphosphatase II: BOH66_07180.

[Pyruvate oxidation, pyruvate => acetyl-CoA (module M00307, complete in this genome)]
Step 1: Pyruvate + Thiamin diphosphate => 2-(alpha-Hydroxyethyl)thiamine diphosphate. Pyruvate + Thiamin diphosphate <=> 2-(alpha-Hydroxyethyl)thiamine diphosphate + CO2 (R00014, EC 1.2.4.1). Catalysed by pyruvate dehydrogenase E1 component: BOH66_09650.
Step 2: 2-(alpha-Hydroxyethyl)thiamine diphosphate + Enzyme N6-(lipoyl)lysine <=> [Dihydrolipoyllysine-residue acetyltransferase] S-acetyldihydrolipoyllysine + Thiamin diphosphate (R03270, EC 1.2.4.1). Catalysed by pyruvate dehydrogenase E1 component: BOH66_09650.
Step 3: [Dihydrolipoyllysine-residue acetyltransferase] S-acetyldihydrolipoyllysine <=> Acetyl-CoA + Enzyme N6-(dihydrolipoyl)lysine. Acetyl-CoA + Enzyme N6-(dihydrolipoyl)lysine <=> CoA + [Dihydrolipoyllysine-residue acetyltransferase] S-acetyldihydrolipoyllysine (R02569, EC 2.3.1.12). Catalysed by pyruvate dehydrogenase E2 component (dihydrolipoyllysine-residue acetyltransferase): BOH66_09730.
* Alternative to steps 1-3: Pyruvate => Acetyl-CoA. Pyruvate + CoA + NAD+ <=> Acetyl-CoA + CO2 + NADH + H+ (R00209, EC 1.2.1.104). Catalysed by pyruvate dehydrogenase E1 component: BOH66_09650; dihydrolipoyl dehydrogenase: BOH66_11150, BOH66_09735; pyruvate dehydrogenase E2 component (dihydrolipoyllysine-residue acetyltransferase): BOH66_09730.
Step 4: Enzyme N6-(dihydrolipoyl)lysine <=> Enzyme N6-(lipoyl)lysine. Enzyme N6-(dihydrolipoyl)lysine + NAD+ <=> Enzyme N6-(lipoyl)lysine + NADH + H+ (R07618, EC 1.8.1.4). Catalysed by dihydrolipoyl dehydrogenase: BOH66_11150, BOH66_09735.

[Further reactions]
* alpha-D-Glucose <=> beta-D-Glucose (R01602, EC 5.1.3.3). Catalysed by aldose 1-epimerase: BOH66_03640, BOH66_03100.
* beta-D-Glucose => beta-D-Glucose 6-phosphate. ATP + beta-D-Glucose <=> ADP + beta-D-Glucose 6-phosphate (R01600, EC 2.7.1.2). Catalysed by glucokinase: BOH66_11090.
* beta-D-Glucose => beta-D-Glucose 6-phosphate. Polyphosphate + beta-D-Glucose <=> Polyphosphate + beta-D-Glucose 6-phosphate (R02187, EC 2.7.1.63). Catalysed by polyphosphate glucokinase: BOH66_09690.
* alpha-D-Glucose 6-phosphate <=> beta-D-Glucose 6-phosphate (R02739, EC 5.3.1.9). Catalysed by glucose-6-phosphate isomerase: BOH66_03825, BOH66_10720; glucose-6-phosphate isomerase, archaeal: BOH66_02965.
* alpha-D-Glucose 6-phosphate <=> beta-D-Fructose 6-phosphate (R02740, EC 5.3.1.9). Catalysed by glucose-6-phosphate isomerase: BOH66_03825, BOH66_10720; glucose-6-phosphate isomerase, archaeal: BOH66_02965.
* D-Fructose 6-phosphate <=> D-Fructose 1,6-bisphosphate. Diphosphate + D-Fructose 6-phosphate <=> Orthophosphate + D-Fructose 1,6-bisphosphate (R00764, EC 2.7.1.90). Catalysed by ATP-dependent phosphofructokinase / diphosphate-dependent phosphofructokinase: BOH66_12015.
* Acetate => Acetyl-CoA. ATP + Acetate + CoA <=> AMP + Diphosphate + Acetyl-CoA (R00235, EC 6.2.1.1). Catalysed by acetyl-CoA synthetase: BOH66_05240.
* Acetaldehyde <=> Acetate. Acetaldehyde + NADP+ + H2O <=> Acetate + NADPH + H+ (R00711, EC 1.2.1.-). Catalysed by aldehyde dehydrogenase: BOH66_00100.
* (S)-Lactate <=> Pyruvate. (S)-Lactate + NAD+ <=> Pyruvate + NADH + H+ (R00703, EC 1.1.1.27). Catalysed by L-lactate dehydrogenase: BOH66_15070.
* Ethanol <=> Acetaldehyde. Ethanol + NAD+ <=> Acetaldehyde + NADH + H+ (R00754, EC 1.1.1.1). Catalysed by acetaldehyde dehydrogenase / alcohol dehydrogenase: BOH66_11210.
* D-Glucose 1-phosphate <=> alpha-D-Glucose 6-phosphate (R00959, EC 5.4.2.2). Catalysed by phosphoglucomutase: BOH66_02370.

[Modules complete in this genome]
* Glycolysis, core module involving three-carbon compounds (M00002)
* Gluconeogenesis, oxaloacetate => fructose-6P (M00003)
* Glycolysis (Embden-Meyerhof pathway), glucose => pyruvate (M00001)
* Pyruvate oxidation, pyruvate => acetyl-CoA (M00307)
